Carbohydrate-active enzymes of one genome, by CAZy family (locus or protein name [GenBank protein]).
Glycoside Hydrolases (GH) in 51 proteins; GlycosylTransferases (GT) in 42 proteins; Carbohydrate Esterases (CE) in 1 proteins; Carbohydrate-Binding Modules (CBM) in 6 proteins

GH1 (5): SAMN04489834_0415 [SDR86952.1]; SAMN04489834_1298 [SDS33888.1]; SAMN04489834_2217 [SDS81798.1]; SAMN04489834_0726 (fragment) [SDS02909.1]; SAMN04489834_0891 [SDS11661.1]
GH2 (4): SAMN04489834_2232 [SDS82529.1]; SAMN04489834_3040 [SDT19072.1]; SAMN04489834_2214 [SDS81667.1]; SAMN04489834_2239 [SDS82896.1]
GH3 (7): SAMN04489834_1054 [SDS20787.1]; SAMN04489834_0098 [SDR73633.1]; SAMN04489834_2163 [SDS79316.1]; SAMN04489834_1099 [SDS23187.1]; SAMN04489834_1706 [SDS56069.1]; SAMN04489834_2009 [SDS71907.1]; SAMN04489834_0791 [SDS06517.1]
GH4 (1): SAMN04489834_0650 [SDR98789.1]
GH5 (2): SAMN04489834_0712 [SDS02127.1]; SAMN04489834_1755 [SDS58964.1]
GH13 (6): SAMN04489834_1725 [SDS57122.1]; SAMN04489834_0189 [SDR76945.1]; SAMN04489834_0540 [SDR93049.1]; SAMN04489834_0536 [SDR92857.1]; SAMN04489834_2030 [SDS72917.1]; SAMN04489834_0458 [SDR89067.1]
GH15 (2): SAMN04489834_2473 [SDS93660.1]; SAMN04489834_3088 [SDT20917.1]
GH18+CBM5+CBM5 (1): SAMN04489834_3294 [SDT27993.1]
GH20 (2): SAMN04489834_2563 [SDS97886.1]; SAMN04489834_1115 [SDS23998.1]
GH29 (2): SAMN04489834_1492 [SDS44371.1]; SAMN04489834_1500 [SDS44841.1]
GH35 (2): SAMN04489834_1289 [SDS33327.1]; SAMN04489834_0193 [SDR77088.1]
GH36 (1): SAMN04489834_0195 [SDR77150.1]
GH39 (1): SAMN04489834_3487 [SDT33989.1]
GH42 (2): SAMN04489834_0403 [SDR86416.1]; SAMN04489834_3002 [SDT17527.1]
GH43 (2): SAMN04489834_0880 [SDS10999.1]; SAMN04489834_2220 [SDS81906.1]
GH43+CBM91 (2): SAMN04489834_2219 [SDS81875.1]; SAMN04489834_0888 [SDS11496.1]
GH78 (4): SAMN04489834_0340 [SDR83223.1]; SAMN04489834_0879 [SDS10936.1]; SAMN04489834_2227 [SDS82276.1]; SAMN04489834_0887 [SDS11444.1]
GH136 (1): SAMN04489834_2562 [SDS97815.1]
GH184 (1): SAMN04489834_2259 [SDS83896.1]
GT1 (2): SAMN04489834_1900 [SDS66443.1]; SAMN04489834_0529 [SDR92468.1]
GT2 (16): SAMN04489834_1190 [SDS27989.1]; SAMN04489834_3478 [SDT33669.1]; SAMN04489834_3259 [SDT26786.1]; SAMN04489834_2893 [SDT12952.1]; SAMN04489834_2070 [SDS74818.1]; SAMN04489834_0814 [SDS07655.1]; SAMN04489834_2569 [SDS98187.1]; SAMN04489834_3480 [SDT33729.1]; SAMN04489834_0808 [SDS07372.1]; SAMN04489834_1202 [SDS28709.1]; SAMN04489834_0815 [SDS07696.1]; SAMN04489834_0869 [SDS10462.1]; SAMN04489834_1201 [SDS28640.1]; SAMN04489834_3293 [SDT27957.1]; SAMN04489834_1424 [SDS40673.1]; SAMN04489834_1197 [SDS28425.1]
GT2+GT2 (1): SAMN04489834_1193 [SDS28207.1]
GT2+GTnc (1): SAMN04489834_1196 [SDS28385.1]
GT4 (8): SAMN04489834_3486 [SDT33960.1]; SAMN04489834_2282 [SDS84907.1]; SAMN04489834_3490 [SDT34049.1]; SAMN04489834_2032 [SDS73023.1]; SAMN04489834_1183 [SDS27599.1]; SAMN04489834_2026 [SDS72733.1]; SAMN04489834_3479 [SDT33697.1]; SAMN04489834_0812 [SDS07554.1]
GT20 (1): SAMN04489834_1487 [SDS44134.1]
GT28 (1): SAMN04489834_2381 [SDS89445.1]
GT39 (1): SAMN04489834_2919 [SDT14026.1]
GT51 (3): SAMN04489834_1577 [SDS49073.1]; SAMN04489834_2019 [SDS72369.1]; SAMN04489834_3276 [SDT27397.1]
GT94 (1): SAMN04489834_3481 (fragment) [SDT33789.1]
GT119 (2): SAMN04489834_2382 [SDS89486.1]; SAMN04489834_0234 [SDR78626.1]
GTnc (4): SAMN04489834_1195 [SDS28335.1]; SAMN04489834_0810 [SDS07465.1]; SAMN04489834_1213 [SDS29339.1]; SAMN04489834_1426 [SDS40811.1]
CE9 (1): SAMN04489834_1105 [SDS23511.1]
CBM48+GH13 (2): SAMN04489834_1727 [SDS57232.1]; SAMN04489834_1724 [SDS57035.1]
CBM50+CBM50+CBM50+GH184 (1): SAMN04489834_2394 [SDS90027.1]

The entry described above is Microterricola viridarii DSM 21772.